DNA replication in Acanthisitta chloris

Class: Genetic information processing. Proteins placed by automatic annotation (unreviewed entries).

Member: ribonucleoside-diphosphate reductase (EC 1.17.4.1). Genes: N310_05614 (A0A091N6T0)
  a 2'-deoxyribonucleoside 5'-diphosphate + [thioredoxin]-disulfide + H2O = a ribonucleoside 5'-diphosphate + [thioredoxin]-dithiol [RHEA:23252]
